Purine metabolism - Halalkalibacter krulwichiae
KEGG pathway bkw00230
Organism: Halalkalibacter krulwichiae (Prokaryotes > Bacteria > Bacilli > Halalkalibacter)
The steps and any description are KEGG's general ones. This genome's genes are matched to them by orthology.
Class: Metabolism > Nucleotide metabolism

De novo purine biosynthesis, PRPP + glutamine => IMP (module M00048, complete in this genome)
Step 1: 5-Phospho-alpha-D-ribose 1-diphosphate + L-Glutamine => 5-Phosphoribosylamine. 5-Phosphoribosylamine + Diphosphate + L-Glutamate <=> L-Glutamine + 5-Phospho-alpha-D-ribose 1-diphosphate + H2O (R01072, EC 2.4.2.14). Catalysed by amidophosphoribosyltransferase: purF (BkAM31D_01940).
Step 2: 5-Phosphoribosylamine => 5'-Phosphoribosylglycinamide. ATP + 5-Phosphoribosylamine + Glycine <=> ADP + Orthophosphate + 5'-Phosphoribosylglycinamide (R04144, EC 6.3.4.13). Catalysed by phosphoribosylamine---glycine ligase: purD (BkAM31D_01960).
Step 3: 5'-Phosphoribosylglycinamide => 5'-Phosphoribosyl-N-formylglycinamide. 10-Formyltetrahydrofolate + 5'-Phosphoribosylglycinamide <=> Tetrahydrofolate + 5'-Phosphoribosyl-N-formylglycinamide (R04325, EC 2.1.2.2). Catalysed by phosphoribosylglycinamide formyltransferase 1: purN (BkAM31D_01950).
Step 4: 5'-Phosphoribosyl-N-formylglycinamide => 2-(Formamido)-N1-(5'-phosphoribosyl)acetamidine. ATP + 5'-Phosphoribosyl-N-formylglycinamide + L-Glutamine + H2O <=> ADP + Orthophosphate + 2-(Formamido)-N1-(5'-phosphoribosyl)acetamidine + L-Glutamate (R04463, EC 6.3.5.3). Catalysed by phosphoribosylformylglycinamidine synthase subunit PurS: BkAM31D_01925; phosphoribosylformylglycinamidine synthase subunit PurQ / glutaminase: purQ (BkAM31D_01930); phosphoribosylformylglycinamidine synthase subunit PurL: purL (BkAM31D_01935).
Step 5: 2-(Formamido)-N1-(5'-phosphoribosyl)acetamidine => Aminoimidazole ribotide. ATP + 2-(Formamido)-N1-(5'-phosphoribosyl)acetamidine <=> ADP + Orthophosphate + Aminoimidazole ribotide (R04208, EC 6.3.3.1). Catalysed by phosphoribosylformylglycinamidine cyclo-ligase: purM (BkAM31D_01945).
Step 6: Aminoimidazole ribotide => 5-Carboxyamino-1-(5-phospho-D-ribosyl)imidazole. ATP + Aminoimidazole ribotide + HCO3- <=> ADP + Orthophosphate + 5-Carboxyamino-1-(5-phospho-D-ribosyl)imidazole (R07404, EC 6.3.4.18). Catalysed by 5-(carboxyamino)imidazole ribonucleotide synthase: purK (BkAM31D_01910).
Step 7: 5-Carboxyamino-1-(5-phospho-D-ribosyl)imidazole <=> 1-(5-Phospho-D-ribosyl)-5-amino-4-imidazolecarboxylate (R07405, EC 5.4.99.18). Catalysed by 5-(carboxyamino)imidazole ribonucleotide mutase: purE (BkAM31D_01905).
Step 8: 1-(5-Phospho-D-ribosyl)-5-amino-4-imidazolecarboxylate <=> 1-(5'-Phosphoribosyl)-5-amino-4-(N-succinocarboxamide)-imidazole. ATP + 1-(5-Phospho-D-ribosyl)-5-amino-4-imidazolecarboxylate + L-Aspartate <=> ADP + Orthophosphate + 1-(5'-Phosphoribosyl)-5-amino-4-(N-succinocarboxamide)-imidazole (R04591, EC 6.3.2.6). Catalysed by phosphoribosylaminoimidazole-succinocarboxamide synthase: purC (BkAM31D_01920).
Step 9: 1-(5'-Phosphoribosyl)-5-amino-4-(N-succinocarboxamide)-imidazole <=> 1-(5'-Phosphoribosyl)-5-amino-4-imidazolecarboxamide. 1-(5'-Phosphoribosyl)-5-amino-4-(N-succinocarboxamide)-imidazole <=> Fumarate + 1-(5'-Phosphoribosyl)-5-amino-4-imidazolecarboxamide (R04559, EC 4.3.2.2). Catalysed by adenylosuccinate lyase: purB (BkAM31D_01915).
Step 10: 1-(5'-Phosphoribosyl)-5-amino-4-imidazolecarboxamide => 1-(5'-Phosphoribosyl)-5-formamido-4-imidazolecarboxamide. 10-Formyltetrahydrofolate + 1-(5'-Phosphoribosyl)-5-amino-4-imidazolecarboxamide <=> Tetrahydrofolate + 1-(5'-Phosphoribosyl)-5-formamido-4-imidazolecarboxamide (R04560, EC 2.1.2.3). Catalysed by phosphoribosylaminoimidazolecarboxamide formyltransferase / IMP cyclohydrolase: purH (BkAM31D_01955).
Step 11: 1-(5'-Phosphoribosyl)-5-formamido-4-imidazolecarboxamide <=> IMP. IMP + H2O <=> 1-(5'-Phosphoribosyl)-5-formamido-4-imidazolecarboxamide (R01127, EC 3.5.4.10). Catalysed by phosphoribosylaminoimidazolecarboxamide formyltransferase / IMP cyclohydrolase: purH.

Adenine ribonucleotide degradation, AMP => Urate (module M00958, complete in this genome)
Step 1: AMP => IMP. Reaction R00181. No gene is listed for this step.
Step 2: IMP => Inosine. IMP + H2O <=> Inosine + Orthophosphate (R01126, EC 3.1.3.5). Catalysed by 5'-nucleotidase: yhcR (BkAM31D_21690), yfkN (BkAM31D_20140).
Step 3: From the substrate of step 1: AMP => Adenosine. AMP + H2O <=> Adenosine + Orthophosphate (R00183, EC 3.1.3.5). Catalysed by 5'-nucleotidase: yhcR, yfkN.
Step 4: Adenosine => Inosine. Adenosine + H2O <=> Inosine + Ammonia (R01560, EC 3.5.4.4). Catalysed by adenosine deaminase: BkAM31D_23055; purine-nucleoside/S-methyl-5'-thioadenosine phosphorylase / adenosine deaminase: BkAM31D_15190.
Step 5: Inosine <=> Hypoxanthine. Inosine + Orthophosphate <=> Hypoxanthine + alpha-D-Ribose 1-phosphate (R01863, EC 2.4.2.1). Catalysed by purine-nucleoside phosphorylase: punA_1 (BkAM31D_03965), punA_2 (BkAM31D_06275); purine-nucleoside phosphorylase: deoD (BkAM31D_15805); purine-nucleoside/S-methyl-5'-thioadenosine phosphorylase / adenosine deaminase: BkAM31D_15190.
Step 6: Hypoxanthine => Xanthine. Hypoxanthine + NAD+ + H2O <=> Xanthine + NADH + H+ (R01768, EC 1.17.1.4). Catalysed by xanthine dehydrogenase molybdenum-binding subunit: pucD (BkAM31D_03135); xanthine dehydrogenase FAD-binding subunit: pucC (BkAM31D_03130).
Step 7: Xanthine => Urate. Xanthine + NAD+ + H2O <=> Urate + NADH + H+ (R02103, EC 1.17.1.4). Catalysed by xanthine dehydrogenase molybdenum-binding subunit: pucD; xanthine dehydrogenase FAD-binding subunit: pucC.

Guanine ribonucleotide biosynthesis, IMP => GDP,GTP (module M00050, complete in this genome)
Step 1: IMP => Xanthosine 5'-phosphate. IMP + NAD+ + H2O <=> Xanthosine 5'-phosphate + NADH + H+ (R01130, EC 1.1.1.205). Catalysed by IMP dehydrogenase: guaB_1 (BkAM31D_00065).
Step 2: Xanthosine 5'-phosphate => GMP. ATP + Xanthosine 5'-phosphate + Ammonia <=> AMP + Diphosphate + GMP (R01230, EC 6.3.5.2). Catalysed by GMP synthase (glutamine-hydrolysing): guaA (BkAM31D_01845). Alternatively: ATP + Xanthosine 5'-phosphate + L-Glutamine + H2O <=> AMP + Diphosphate + GMP + L-Glutamate (R01231, EC 6.3.5.2). Catalysed by GMP synthase (glutamine-hydrolysing): guaA.
Step 3: GMP <=> GDP. ATP + GMP <=> ADP + GDP (R00332, EC 2.7.4.8). Catalysed by guanylate kinase: gmk (BkAM31D_15045).
Step 4: GDP <=> GTP. ATP + GDP <=> ADP + GTP (R00330, EC 2.7.4.6). Catalysed by nucleoside-diphosphate kinase: ndk (BkAM31D_10985).

Adenine ribonucleotide biosynthesis, IMP => ADP,ATP (module M00049, complete in this genome)
Step 1: IMP => N6-(1,2-Dicarboxyethyl)-AMP. GTP + IMP + L-Aspartate <=> GDP + Orthophosphate + N6-(1,2-Dicarboxyethyl)-AMP (R01135, EC 6.3.4.4). Catalysed by adenylosuccinate synthase: purA (BkAM31D_25250).
Step 2: N6-(1,2-Dicarboxyethyl)-AMP => AMP. N6-(1,2-Dicarboxyethyl)-AMP <=> Fumarate + AMP (R01083, EC 4.3.2.2). Catalysed by adenylosuccinate lyase: purB.
Step 3: AMP <=> ADP. ATP + AMP <=> 2 ADP (R00127, EC 2.7.4.3). Catalysed by adenylate kinase: adk (BkAM31D_00830).
Step 4: ADP <=> ATP. ATP + NDP <=> ADP + Nucleoside triphosphate (R00331, EC 2.7.4.6). Catalysed by nucleoside-diphosphate kinase: ndk.

Deoxyribonucleotide biosynthesis, ADP/GDP/CDP/UDP => dATP/dGTP/dCTP/dUTP (module M00053, complete in this genome)
Step 1: ADP => dADP. dADP + Thioredoxin disulfide + H2O <=> Thioredoxin + ADP (R02017, EC 1.17.4.1). Catalysed by ribonucleoside-diphosphate reductase alpha chain: nrdE2 (BkAM31D_02025), nrdZ (BkAM31D_16995); ribonucleoside-diphosphate reductase beta chain: nrdB (BkAM31D_02030).
Step 2: dADP <=> dATP. ATP + dADP <=> ADP + dATP (R01137, EC 2.7.4.6). Catalysed by nucleoside-diphosphate kinase: ndk.
Step 3: New starting compound: GDP => dGDP. dGDP + Thioredoxin disulfide + H2O <=> GDP + Thioredoxin (R02019, EC 1.17.4.1). Catalysed by ribonucleoside-diphosphate reductase alpha chain: nrdE2, nrdZ; ribonucleoside-diphosphate reductase beta chain: nrdB.
Step 4: dGDP <=> dGTP. ATP + dGDP <=> ADP + dGTP (R01857, EC 2.7.4.6). Catalysed by nucleoside-diphosphate kinase: ndk.
Step 5: New starting compound: CDP => dCDP. dCDP + Thioredoxin disulfide + H2O <=> Thioredoxin + CDP (R02024, EC 1.17.4.1). Catalysed by ribonucleoside-diphosphate reductase alpha chain: nrdE2, nrdZ; ribonucleoside-diphosphate reductase beta chain: nrdB.
Step 6: dCDP => dCTP. ATP + dCDP <=> ADP + dCTP (R02326, EC 2.7.4.6). Catalysed by nucleoside-diphosphate kinase: ndk.
Step 7: New starting compound: UDP => dUDP. dUDP + Thioredoxin disulfide + H2O <=> Thioredoxin + UDP (R02018, EC 1.17.4.1). Catalysed by ribonucleoside-diphosphate reductase alpha chain: nrdE2, nrdZ; ribonucleoside-diphosphate reductase beta chain: nrdB.
Step 8: dUDP => dUTP. ATP + dUDP <=> ADP + dUTP (R02331, EC 2.7.4.6). Catalysed by nucleoside-diphosphate kinase: ndk.

Purine degradation, xanthine => urea (module M00546, partly present)
Step 1: Xanthine => Urate. Reaction R02103 (pucD, pucC), as in step 7 of module M00958.
Step 2: Urate => 5-Hydroxyisourate. Urate + NADH + H+ + Oxygen <=> 5-Hydroxyisourate + NAD+ + H2O (R09514, EC 1.14.13.113). Catalysed by FAD-dependent urate hydroxylase: BkAM31D_24995.
Step 3: 5-Hydroxyisourate => 5-Hydroxy-2-oxo-4-ureido-2,5-dihydro-1H-imidazole-5-carboxylate. 5-Hydroxyisourate + H2O <=> 5-Hydroxy-2-oxo-4-ureido-2,5-dihydro-1H-imidazole-5-carboxylate (R06601, EC 3.5.2.17). Catalysed by 5-hydroxyisourate hydrolase: pucM (BkAM31D_03165).
Step 4: 5-Hydroxy-2-oxo-4-ureido-2,5-dihydro-1H-imidazole-5-carboxylate => (S)-Allantoin. 5-Hydroxy-2-oxo-4-ureido-2,5-dihydro-1H-imidazole-5-carboxylate <=> (S)-Allantoin + CO2 (R06604, EC 4.1.1.97). Catalysed by 2-oxo-4-hydroxy-4-carboxy-5-ureidoimidazoline decarboxylase: pucL (BkAM31D_03160).
Step 5: (S)-Allantoin <=> Allantoate. (S)-Allantoin + H2O <=> Allantoate (R02425, EC 3.5.2.5). Catalysed by allantoinase: allB (BkAM31D_12385).
Step 6: Allantoate <=> Urea. Reaction R02422. No gene is listed for this step.

Guanine ribonucleotide degradation, GMP => Urate (module M00959, partly present)
Step 1: GMP => Guanosine. GMP + H2O <=> Guanosine + Orthophosphate (R01227, EC 3.1.3.5). Catalysed by 5'-nucleotidase: yhcR, yfkN.
Step 2: Guanosine <=> Guanine. Guanosine + Orthophosphate <=> Guanine + alpha-D-Ribose 1-phosphate (R02147, EC 2.4.2.1). Catalysed by purine-nucleoside phosphorylase: punA_1, punA_2; purine-nucleoside phosphorylase: deoD; purine-nucleoside/S-methyl-5'-thioadenosine phosphorylase / adenosine deaminase: BkAM31D_15190.
Step 3: Guanine => Xanthine. Reaction R01676. No gene is listed for this step.
Step 4: Xanthine => Urate. Reaction R02103 (pucD, pucC), as in step 7 of module M00958.

Further reactions
D-Ribose 5-phosphate => 5-Phospho-alpha-D-ribose 1-diphosphate. ATP + D-Ribose 5-phosphate <=> AMP + 5-Phospho-alpha-D-ribose 1-diphosphate (R01049, EC 2.7.6.1). Catalysed by ribose-phosphate pyrophosphokinase: prs (BkAM31D_00325).
1-(5'-Phosphoribosyl)-5-amino-4-imidazolecarboxamide <=> 5-Amino-4-imidazolecarboxyamide. 1-(5'-Phosphoribosyl)-5-amino-4-imidazolecarboxamide + Diphosphate <=> 5-Amino-4-imidazolecarboxyamide + 5-Phospho-alpha-D-ribose 1-diphosphate (R04378, EC 2.4.2.7). Catalysed by adenine phosphoribosyltransferase: apt (BkAM31D_04750).
Adenine => Hypoxanthine. Adenine + H2O <=> Hypoxanthine + Ammonia (R01244, EC 3.5.4.2). Catalysed by adenine deaminase: yerA (BkAM31D_01975), adeC_1 (BkAM31D_01990), adeC_2 (BkAM31D_21560).
Hypoxanthine => IMP. IMP + Diphosphate <=> Hypoxanthine + 5-Phospho-alpha-D-ribose 1-diphosphate (R01132, EC 2.4.2.8). Catalysed by hypoxanthine phosphoribosyltransferase: hpt (BkAM31D_00435).
Adenine <=> Deoxyadenosine. Deoxyadenosine + Orthophosphate <=> Adenine + 2-Deoxy-D-ribose 1-phosphate (R02557, EC 2.4.2.1). Catalysed by purine-nucleoside phosphorylase: punA_1, punA_2; purine-nucleoside phosphorylase: deoD.
Deoxyadenosine => dAMP. ATP + Deoxyadenosine <=> ADP + dAMP (R02089, EC 2.7.1.76). Catalysed by deoxyadenosine/deoxycytidine kinase: dck (BkAM31D_19295).
dAMP <=> dADP. ATP + dAMP <=> ADP + dADP (R01547, EC 2.7.4.3). Catalysed by adenylate kinase: adk.
dAMP <=> Deoxyadenosine. dAMP + H2O <=> Deoxyadenosine + Orthophosphate (R02088, EC 3.1.3.5). Catalysed by 5'-nucleotidase: yhcR, yfkN.
Deoxyadenosine => Deoxyinosine. Deoxyadenosine + H2O <=> Deoxyinosine + Ammonia (R02556, EC 3.5.4.4). Catalysed by adenosine deaminase: BkAM31D_23055.
Deoxyinosine <=> Hypoxanthine. Deoxyinosine + Orthophosphate <=> Hypoxanthine + 2-Deoxy-D-ribose 1-phosphate (R02748, EC 2.4.2.1). Catalysed by purine-nucleoside phosphorylase: punA_1, punA_2; purine-nucleoside phosphorylase: deoD.
AMP <=> Adenine. AMP + Diphosphate <=> Adenine + 5-Phospho-alpha-D-ribose 1-diphosphate (R00190, EC 2.4.2.7). Catalysed by adenine phosphoribosyltransferase: apt.
Adenosine <=> Adenine. Adenosine + Orthophosphate <=> Adenine + alpha-D-Ribose 1-phosphate (R01561, EC 2.4.2.1). Catalysed by purine-nucleoside phosphorylase: punA_1, punA_2; purine-nucleoside phosphorylase: deoD; purine-nucleoside/S-methyl-5'-thioadenosine phosphorylase / adenosine deaminase: BkAM31D_15190.
Xanthine => Xanthosine 5'-phosphate. Xanthosine 5'-phosphate + Diphosphate <=> Xanthine + 5-Phospho-alpha-D-ribose 1-diphosphate (R02142, EC 2.4.2.22, 2.4.2.8). Catalysed by hypoxanthine phosphoribosyltransferase: hpt; xanthine phosphoribosyltransferase: xpt (BkAM31D_06150).
Xanthosine 5'-phosphate => Xanthosine. Xanthosine 5'-phosphate + H2O <=> Xanthosine + Orthophosphate (R02719, EC 3.1.3.5). Catalysed by 5'-nucleotidase: yhcR, yfkN.
Xanthosine <=> Xanthine. Xanthosine + Orthophosphate <=> Xanthine + alpha-D-Ribose 1-phosphate (R02297, EC 2.4.2.1). Catalysed by purine-nucleoside phosphorylase: punA_1, punA_2; purine-nucleoside phosphorylase: deoD.
Allantoate => (S)-Ureidoglycine. Allantoate + H2O <=> (S)-Ureidoglycine + Ammonia + CO2 (R02423, EC 3.5.3.9). Catalysed by allantoate deiminase: amaB (BkAM31D_03175).
Urea => HCO3- + Ammonia. Urea + 2 H2O <=> HCO3- + 2 Ammonia (R13420, EC 3.5.1.5). Catalysed by urease subunit alpha: ureC (BkAM31D_24560); urease subunit beta: ureB (BkAM31D_24555); urease subunit gamma: ureA (BkAM31D_24550).
Oxamate => Oxalate + Ammonia. Oxamate + H2O <=> Oxalate + Ammonia (R11617, EC 3.5.1.126). Catalysed by oxamate amidohydrolase: ywrD_1 (BkAM31D_03225).
(S)-Ureidoglycine => Glycine + Oxalureate. (S)-Ureidoglycine + Glyoxylate <=> Glycine + Oxalureate (R10908, EC 2.6.1.112). Catalysed by (S)-ureidoglycine---glyoxylate transaminase: pucG (BkAM31D_03180).
GMP => IMP. IMP + Ammonia + NADP+ <=> GMP + NADPH + H+ (R01134, EC 1.7.1.7). Catalysed by GMP reductase: guaC (BkAM31D_07040).
Guanine => GMP. GMP + Diphosphate <=> Guanine + 5-Phospho-alpha-D-ribose 1-diphosphate (R01229, EC 2.4.2.22, 2.4.2.8). Catalysed by hypoxanthine phosphoribosyltransferase: hpt; xanthine phosphoribosyltransferase: xpt.
dGTP => dGMP. dGTP + H2O <=> dGMP + Diphosphate (R01855, EC 3.6.1.-). Catalysed by XTP/dITP diphosphohydrolase: BkAM31D_18330.
dGMP <=> Deoxyguanosine. dGMP + H2O <=> Deoxyguanosine + Orthophosphate (R01968, EC 3.1.3.5). Catalysed by 5'-nucleotidase: yhcR, yfkN.
Deoxyguanosine <=> dGMP. ATP + Deoxyguanosine <=> ADP + dGMP (R01967, EC 2.7.1.113). Catalysed by deoxyguanosine kinase: dgk (BkAM31D_19290).
dGMP <=> dGDP. ATP + dGMP <=> ADP + dGDP (R02090, EC 2.7.4.8). Catalysed by guanylate kinase: gmk.
N6-Succino-2-amino-2'-deoxyadenylate => dZMP. N6-Succino-2-amino-2'-deoxyadenylate <=> dZMP + Fumarate (R12851, EC 4.3.2.2). Catalysed by adenylosuccinate lyase: purB.
dZMP => dZDP. dZMP + ATP <=> dZDP + ADP (R12852, EC 2.7.4.8). Catalysed by guanylate kinase: gmk.
dZDP => dZTP. dZDP + ATP <=> dZTP + ADP (R12853, EC 2.7.4.6). Catalysed by nucleoside-diphosphate kinase: ndk.
Deoxyguanosine <=> Guanine. Deoxyguanosine + Orthophosphate <=> Guanine + 2-Deoxy-D-ribose 1-phosphate (R01969, EC 2.4.2.1). Catalysed by purine-nucleoside phosphorylase: punA_1, punA_2; purine-nucleoside phosphorylase: deoD.
GTP => Guanosine 3'-diphosphate 5'-triphosphate. ATP + GTP <=> AMP + Guanosine 3'-diphosphate 5'-triphosphate (R00429, EC 2.7.6.5). Catalysed by GTP diphosphokinase / guanosine-3',5'-bis(diphosphate) 3'-diphosphatase: relA (BkAM31D_04755); GTP pyrophosphokinase: yjbM (BkAM31D_17290), ywaC (BkAM31D_12060).
Guanosine 3'-diphosphate 5'-triphosphate <=> Guanosine 3',5'-bis(diphosphate). Guanosine 3'-diphosphate 5'-triphosphate + H2O <=> Guanosine 3',5'-bis(diphosphate) + Orthophosphate (R03409, EC 3.6.1.11, 3.6.1.40). Catalysed by exopolyphosphatase / guanosine-5'-triphosphate,3'-diphosphate pyrophosphatase: ppx (BkAM31D_05530).
Guanosine 3',5'-bis(diphosphate) <=> GDP. Guanosine 3',5'-bis(diphosphate) + H2O <=> GDP + Diphosphate (R00336, EC 3.1.7.2). Catalysed by GTP diphosphokinase / guanosine-3',5'-bis(diphosphate) 3'-diphosphatase: relA.
ITP => IDP. ITP + H2O <=> IDP + Orthophosphate (R00719, EC 3.6.1.73). Catalysed by inosine/xanthosine triphosphatase: yjjX (BkAM31D_19025).
IDP <=> ITP. ATP + IDP <=> ADP + ITP (R00722, EC 2.7.4.6). Catalysed by nucleoside-diphosphate kinase: ndk.
ITP => IMP. ITP + H2O <=> IMP + Diphosphate (R00720, EC 3.6.1.66). Catalysed by XTP/dITP diphosphohydrolase: BkAM31D_18330.
ADP-ribose => D-Ribose 5-phosphate. ADP-ribose + H2O <=> AMP + D-Ribose 5-phosphate (R01054, EC 3.6.1.13, 3.6.1.-). Catalysed by ADP-ribose diphosphatase: nudF (BkAM31D_06240).
alpha-D-Ribose 1-phosphate <=> D-Ribose 5-phosphate (R01057, EC 5.4.2.2, 5.4.2.7). Catalysed by phosphoglucomutase: pgcA (BkAM31D_04265); phosphopentomutase: deoB_1 (BkAM31D_03960), deoB_2 (BkAM31D_06270).
XTP => Xanthosine 5'-phosphate. XTP + H2O <=> Xanthosine 5'-phosphate + Diphosphate (R02720, EC 3.6.1.66). Catalysed by XTP/dITP diphosphohydrolase: BkAM31D_18330.
dIDP <=> dITP. ATP + dIDP <=> ADP + dITP (R03530, EC 2.7.4.6). Catalysed by nucleoside-diphosphate kinase: ndk.
dITP => 2'-Deoxyinosine 5'-phosphate. dITP + H2O <=> 2'-Deoxyinosine 5'-phosphate + Diphosphate (R03531, EC 3.6.1.66). Catalysed by XTP/dITP diphosphohydrolase: BkAM31D_18330.
2',3'-Cyclic AMP => 3'-AMP. 2',3'-Cyclic AMP + H2O <=> 3'-AMP (R03537, EC 3.1.4.16). Catalysed by 2',3'-cyclic-nucleotide 2'-phosphodiesterase: BkAM31D_14380.
2',3'-Cyclic GMP => Guanosine 3'-phosphate. 2',3'-Cyclic GMP + H2O <=> Guanosine 3'-phosphate (R05135, EC 3.1.4.16). Catalysed by 2',3'-cyclic-nucleotide 2'-phosphodiesterase: BkAM31D_14380.
Sulfate => Adenylyl sulfate. ATP + Sulfate <=> Diphosphate + Adenylyl sulfate (R00529, EC 2.7.7.4). Catalysed by sulfate adenylyltransferase: sat (BkAM31D_05995).
Adenylyl sulfate => 3'-Phosphoadenylyl sulfate. ATP + Adenylyl sulfate <=> ADP + 3'-Phosphoadenylyl sulfate (R00509, EC 2.7.1.25). Catalysed by adenylylsulfate kinase: cysC (BkAM31D_06005).

Compounds on the reference map, across all species
ATP; ADP; CO2; Ammonia; AMP; GDP; Glycine; DNA; GTP; RNA; Glyoxylate; 3'-Phosphoadenylyl sulfate; Adenosine 3',5'-bisphosphate; Sulfate; L-Glutamine; ITP; Urea; IDP; D-Ribose 5-phosphate; 5-Phospho-alpha-D-ribose 1-diphosphate; IMP; dATP; GMP; Adenine; Carbamoyl phosphate; dADP; Oxalate; Adenosine; Adenylyl sulfate; Guanine; Hypoxanthine; dGTP; HCO3-; Inosine; ADP-ribose; Deoxyguanosine; dAMP; dGDP; dGMP; Urate; Xanthine; Guanosine; Allantoate; Deoxyadenosine; 3',5'-Cyclic AMP; (S)-Ureidoglycolate; alpha-D-Ribose 1-phosphate; Xanthosine 5'-phosphate; XTP; Oxalureate; 3',5'-Cyclic GMP; Guanosine 3',5'-bis(diphosphate); P1,P4-Bis(5'-adenosyl)tetraphosphate; P1,P4-Bis(5'-guanosyl) tetraphosphate; dIDP; dITP; 3'-AMP; Oxamate; Xanthosine; (S)-Ureidoglycine; (R)(-)-Allantoin; (S)-Allantoin; 2',3'-Cyclic AMP; N-Formiminoglycine; 5-Phosphoribosylamine; Aminoimidazole ribotide; Adenosine tetraphosphate; Inosine 5'-tetraphosphate; N6-(1,2-Dicarboxyethyl)-AMP; 5'-Phosphoribosylglycinamide; 5-Amino-4-imidazolecarboxyamide; 5'-Phosphoribosyl-N-formylglycinamide; P1,P4-Bis(5'-xanthosyl) tetraphosphate; Guanosine 3'-diphosphate 5'-triphosphate; 2-(Formamido)-N1-(5'-phosphoribosyl)acetamidine; 1-(5'-Phosphoribosyl)-5-amino-4-imidazolecarboxamide; 1-(5'-Phosphoribosyl)-5-formamido-4-imidazolecarboxamide; 1-(5-Phospho-D-ribosyl)-5-amino-4-imidazolecarboxylate; 1-(5'-Phosphoribosyl)-5-amino-4-(N-succinocarboxamide)-imidazole; 5-Aminoimidazole; Deoxyinosine; Urate-3-ribonucleoside; 5-Ureido-4-imidazole carboxylate; 5-Amino-4-imidazole carboxylate; Acetyl adenylate; Guanosine 3'-phosphate; 2',3'-Cyclic GMP; Imidazolone; 2'-Deoxyinosine 5'-phosphate; P1,P3-Bis(5'-adenosyl) triphosphate; 5'-Benzoylphosphoadenosine; 5'-Butyrylphosphoinosine; 5-Hydroxyisourate; 5-Hydroxy-2-oxo-4-ureido-2,5-dihydro-1H-imidazole-5-carboxylate; 5-Carboxyamino-1-(5-phospho-D-ribosyl)imidazole; N6-Succino-2-amino-2'-deoxyadenylate; dZMP; dZDP; dZTP; 8-Hydroxyadenine; 2,8-Dihydroxyadenine

Modules complete in this genome
De novo purine biosynthesis, PRPP + glutamine => IMP (M00048)
Adenine ribonucleotide biosynthesis, IMP => ADP,ATP (M00049)
Guanine ribonucleotide biosynthesis, IMP => GDP,GTP (M00050)
Deoxyribonucleotide biosynthesis, ADP/GDP/CDP/UDP => dATP/dGTP/dCTP/dUTP (M00053)
PRPP biosynthesis, ribose-5P => PRPP (M00005)
Adenine ribonucleotide degradation, AMP => Urate (M00958)

Related pathways
Pentose phosphate pathway; Arginine biosynthesis; Alanine, aspartate and glutamate metabolism; Glycine, serine and threonine metabolism; Histidine metabolism; Glyoxylate and dicarboxylate metabolism; Thiamine metabolism; Riboflavin metabolism; Folate biosynthesis
